Fructose and mannose metabolism in Acidaminococcus massiliensis Marseille P2828
Subsystem of AGORA2 Acidaminococcus massiliensis Marseille P2828, a genome-scale metabolic model of Acidaminococcus massiliensis Marseille P2828, version 2.01. It holds 3 reactions and 3 genes.

- D-Fructose 1-phosphate <=> Dihydroxyacetone phosphate + D-Glyceraldehyde in the cytosol. D-Fructose 1-Phosphate D-Glyceraldehyde-3-Phosphate-Lyase (EC 4.1.2.13), encoded by fba.
- D-Mannose 1-phosphate <=> D-Mannose 6-phosphate in the cytosol. Phosphomannomutase (EC 5.4.2.8), encoded by BQ2657_RS03660.
- D-Mannose 6-phosphate <=> D-Fructose 6-phosphate in the cytosol. Mannose-6-Phosphate Isomerase (EC 5.3.1.8), encoded by BQ2657_RS02000.

Genes: fba, BQ2657_RS02000, BQ2657_RS03660